Homologous recombination - Mannheimia granulomatis
KEGG pathway mgra03440
Organism: Mannheimia granulomatis (Prokaryotes > Bacteria > other Gammaproteobacteria > Mannheimia)
Projected from a reference pathway through KEGG orthologs, so not all of it need apply to this organism.
Only part of this genome's gene assignments is listed here.
Class: Genetic Information Processing > Replication and repair

Genes
* A4G16_00310: crossover junction endodeoxyribonuclease RuvC [K01159; EC 3.1.21.10]
* A4G16_01540: DNA primase [K02316; EC 2.7.7.101]
* A4G16_02075: DNA polymerase III subunit gamma/tau [K02343; EC 2.7.7.7]
* A4G16_02415: single-stranded DNA-binding protein [K03111]
* A4G16_03625: DNA topoisomerase III [K03169; EC 5.6.2.1]
* A4G16_05505: exodeoxyribonuclease V subunit beta [K03582; EC 3.1.11.5]
* A4G16_03225: DNA repair protein RecO [K03584]
* A4G16_07150: DNA repair protein RecN [K03631]
* A4G16_06010: ATP-dependent DNA helicase RecQ [K03654; EC 5.6.2.4]
